Naphthalene degradation - Pseudochrobactrum sp. XF203
KEGG pathway psxf00626
Organism: Pseudochrobactrum sp. XF203 (Prokaryotes > Bacteria > Alphaproteobacteria > Pseudochrobactrum)
Derived from the reference map by orthology, which does not show that the pathway is active here.
Class: Metabolism > Xenobiotics biodegradation and metabolism

[Reactions]
- 1-Hydroxymethylnaphthalene => 1-Naphthaldehyde. 1-Hydroxymethylnaphthalene + NAD+ <=> 1-Naphthaldehyde + NADH + H+ (R06917, EC 1.1.1.1). Catalysed by alcohol dehydrogenase: LDL70_08145; S-(hydroxymethyl)glutathione dehydrogenase / alcohol dehydrogenase: LDL70_00575; alcohol dehydrogenase, propanol-preferring: LDL70_00920.
- (2-Naphthyl)methanol => 2-Naphthaldehyde. (2-Naphthyl)methanol + NAD+ <=> 2-Naphthaldehyde + NADH + H+ (R06927, EC 1.1.1.1). Catalysed by alcohol dehydrogenase: LDL70_08145; S-(hydroxymethyl)glutathione dehydrogenase / alcohol dehydrogenase: LDL70_00575; alcohol dehydrogenase, propanol-preferring: LDL70_00920.

[Other genes on the map]
- LDL70_08890
